Ascorbate and aldarate metabolism - Streptomyces buecherae
KEGG pathway sby00053
Organism: Streptomyces buecherae (Prokaryotes > Bacteria > Actinomycetota > Streptomyces)
The steps and any description are KEGG's general ones. This genome's genes are matched to them by orthology.
Class: Metabolism > Carbohydrate metabolism

Reactions
UDP-glucose => UDP-glucuronate. UDP-glucose + H2O + 2 NAD+ <=> UDP-glucuronate + 2 NADH + 2 H+ (R00286, EC 1.1.1.22). Catalysed by UDPglucose 6-dehydrogenase: H7H31_22285.
D-Glucuronolactone <=> D-Glucarate. D-Glucuronolactone + NAD+ + 2 H2O <=> D-Glucarate + NADH + H+ (R02957, EC 1.2.1.3). Catalysed by aldehyde dehydrogenase (NAD+): H7H31_05245, H7H31_18475, H7H31_21690.
2,5-Dioxopentanoate <=> 2-Oxoglutarate. 2,5-Dioxopentanoate + NADP+ + H2O <=> 2-Oxoglutarate + NADPH + H+ (R00264, EC 1.2.1.3). Catalysed by aldehyde dehydrogenase (NAD+): H7H31_05245, H7H31_18475, H7H31_21690.
D-Galacturonate => D-Galactaro-1,5-lactone. D-Galacturonate + NAD+ <=> D-Galactaro-1,5-lactone + NADH + H+ (R10841, EC 1.1.1.203). Catalysed by uronate dehydrogenase: H7H31_03280.
